A KEGG organism pathway
Organism: Chryseobacterium capnotolerans (Prokaryotes > Bacteria > Bacteroidota > Chryseobacterium)
The steps and any description are KEGG's general ones. This genome's genes are matched to them by orthology.

Reactions:
- D-Glucose 1-phosphate => dTDP-glucose. dTTP + D-Glucose 1-phosphate <=> Diphosphate + dTDP-glucose (R02328, EC 2.7.7.24). Catalysed by glucose-1-phosphate thymidylyltransferase: H5J24_19570, rfbA (H5J24_20780).
- dTDP-glucose => dTDP-4-oxo-6-deoxy-D-glucose. dTDP-glucose <=> dTDP-4-oxo-6-deoxy-D-glucose + H2O (R06513, EC 4.2.1.46). Catalysed by dTDP-glucose 4,6-dehydratase: rfbB (H5J24_20775).

Compounds on the reference map, across all species:
D-Glucose 1-phosphate; dTDP-glucose; dTDP-4-amino-4,6-dideoxy-D-glucose; Acarbose; dTDP-4-oxo-6-deoxy-D-glucose; Validamycin A; 2-epi-5-epi-Valiolone; 2-epi-5-epi-Valiolone 7-phosphate; 5-epi-Valiolone 7-phosphate; 5-epi-Valiolone; 2-Keto-5-epi-valiolone; Valienone; Valienone 7-phosphate; Salbostatin; Cetoniacytone A; Validoxylamine A; alpha-D-Sedoheptulopyranose 7-phosphate; Acarbose 7IV-phosphate; 5-epi-Valiolol 7-phosphate; 1-epi-Valienol 7-phosphate; 1,7-Diphospho-1-epi-valienol; NDP-1-epi-valienol 7-phosphate; dTDP-acarviose-7-phosphate; 1-epi-Valienol 1-phosphate; NDP-1-epi-valienol; Salbostatin 6'-phosphate; Validamine 7-phosphate; Validone 7-phosphate; Validoxylamine A 7'-phosphate; 2-Amino-5-epi-valiolone; 2-Aminovalienone; Cetoniacytone B; Validamycin B; Valienol 1-phosphate; GDP-valienol; Valienol 7-phosphate

The pathway described above: Acarbose and validamycin biosynthesis - Chryseobacterium capnotolerans
KEGG pathway ccao00525
Class: Metabolism > Biosynthesis of other secondary metabolites

Related pathways:
- Pentose phosphate pathway; Amino sugar and nucleotide sugar metabolism
